Organism: Durio zibethinus
Source: MapMan bin assignment (PLAZA 5.0)

Superoxide dismutase activities (11):
Duzib052G0034, Duzib084G0715, Duzib106G0775, Duzib106G1949, Duzib114G0343, Duzib128G1007, Duzib150G0374, Duzib170G0604, Duzib177G0098, Duzib177G0486, Duzib205G1930

Catalase (3):
Duzib147G0111, Duzib093G0259, Duzib116G0404

Glutathione peroxidase (8):
Duzib068G1113, Duzib068G1253, Duzib084G0015, Duzib084G1452, Duzib093G0284, Duzib138G1050, Duzib168G1876, Duzib187G1980

MapMan bin: Redox homeostasis > enzymatic reactive oxygen scavenging
Identifier: 10.2
Parent bin: Redox homeostasis
Child terms with annotated genes: Redox homeostasis > enzymatic reactive oxygen scavenging > superoxide dismutase activities (11); Redox homeostasis > enzymatic reactive oxygen scavenging > catalase (3); Redox homeostasis > enzymatic reactive oxygen scavenging > glutathione peroxidase (8)
